Organism: Christiangramia forsetii KT0803, genome GCF_000060345.1 (Bacteroidota); 4 of 9 orthologous groups of one pathway present.

- UbiA, 4-hydroxybenzoate polyprenyltransferase (COG0382; EC 2.5.1.39): GFO_RS08505 (WP_011709690.1, 304 aa), GFO_RS17120 (WP_011711467.1, 301 aa)
- UbiH, 2-polyprenyl-6-methoxyphenol hydroxylase (COG0654; EC 1.14.13.240): GFO_RS12770 (WP_041250130.1, 447 aa)
- AarF, Probable protein kinase of UbiI (COG0661): GFO_RS09235 (WP_011709838.1, 556 aa), GFO_RS11035 (WP_011710209.1, 435 aa)
- UbiG, 2-polyprenyl-6-hydroxyphenol methylase (COG2227; EC 2.1.1.222): GFO_RS02575 (WP_011708464.1, 295 aa), GFO_RS02750 (WP_011708499.1, 267 aa), GFO_RS03630 (WP_011708678.1, 208 aa), GFO_RS07560 (WP_011709492.1, 238 aa), GFO_RS11340 (WP_011710267.1, 191 aa), GFO_RS14635 (WP_011710956.1, 207 aa), GFO_RS15555 (WP_011711142.1, 289 aa)
Not found in this genome: UbiC (COG3161), UbiD (COG0043), UbiX (COG0163), COQ7 (COG2941), COQ4 (COG5031)

Pathway or system: Ubiquinone biosynthesis.
